Gluconeogenesis in Halogeometricum pallidum JCM 14848

Class: Carbohydrate biosynthesis. Proteins placed by automatic annotation (unreviewed entries).

Member: pyruvate, water dikinase (EC 2.7.9.2). Genes: C474_18014 (M0CXT7)
  pyruvate + ATP + H2O = phosphoenolpyruvate + AMP + phosphate + 2 H(+) [RHEA:11364]
Member: triose-phosphate isomerase (EC 5.3.1.1). Genes: tpiA (C474_20676, M0CW96)
  D-glyceraldehyde 3-phosphate = dihydroxyacetone phosphate [RHEA:18585]
